acetate conversion to acetyl-CoA

Organism: Zea mays Tzi8
Source: MaizeGDB_E2P2_Tzi8 E2P2 pathway table (computationally predicted pathway/genome database)

Reaction steps:
1. coenzyme A + acetate + ATP <=> acetyl-CoA + diphosphate + AMP (EC 6.2.1.1; ACETATE--COA-LIGASE-RXN)
   enzyme: acetate--CoA ligase, encoded by Zm00042ab015050, Zm00042ab062930, Zm00042ab085310, Zm00042ab138710, Zm00042ab253120, Zm00042ab326500, Zm00042ab414330

Genes (7): Zm00042ab015050, Zm00042ab062930, Zm00042ab085310, Zm00042ab138710, Zm00042ab253120, Zm00042ab326500, Zm00042ab414330

Identifier: PWY0-1313
Synonyms: acetic acid conversion to acetyl-CoA
Pathway class: Carboxylic Acid Degradation
Evidence in the reference record: experimental

Summary (from the reference record of this pathway):
This pathway is widely spread, and is found in archaea, bacteria and eukarya.

When halophilic archaebacteria grow on glucose they form acetate which is excreted into the medium. This conversion is catalyzed by the enzyme acetate-CoA ligase (ADP-forming) (see acetate formation from acetyl-CoA II). In stationary phase the cells consume the excreted acetate, in a pathway that involves its conversion back to acetyl-CoA. This reverse reaction is not catalyzed by acetate-CoA ligase (ADP-forming), but by acetyl-CoA synthetase (AMP-forming) [PMID 11409546].

In yeasts, respiratory dissimilation of pyruvate is initiated by its conversion into acetyl-CoA, which occurs either a direct reaction catalyzed by the mitochondrial pyruvate dehydrogenase complex, or via an indirect route, involving pyruvate decarboxylase, acetaldehyde dehydrogenase and acetyl-coenzyme A synthetase [PMID 13522696, 8012582].

Acetate plays multiple roles in the metabolism of Escherichia coli K-12. In the absence of other substrates acetate can serve as a total source of carbon and energy. The acs pathway (named after the acs gene, which encodes acetyl-CoA synthetase (AMP-forming) in this organism) is an inducible pathway that plays a major role in the aerobic utilization of acetate. Mutant strains blocked in the acs pathway grow poorly on acetate. Mutants blocked in both pathways are unable to grow on acetate. Because it is a high-affinity system, the acs pathway is the major scavenger of acetate when extracellular concentrations of it are low. It also enables Escherichia coli to utilize propanoate. Reviewed in Clark, D.P. and John E. Cronan. EcoSal module 3.4.4 [ECOSAL].
